# Solute transport > carrier-mediated transport > VIT family > iron cation transporter (VTL)

Organism: Lolium perenne
Source: MapMan bin assignment (PLAZA 5.0)

Genes assigned to this bin (8):
V3.Lp_chr1_0G9194, V3.Lp_chr1_0G9196, V3.Lp_chr2_0G18470, V3.Lp_chr2_0G24844, V3.Lp_chr3_0G21666, V3.Lp_chr4_0G12168, V3.Lp_chr6_0G12580, V3.Lp_chr7_0.1G6654

Identifier: 24.2.12.3
Parent bin: Solute transport > carrier-mediated transport > VIT family
